NOTCH2
Organism: Macaca mulatta

Ligands in cell-cell communication lists:
- APP (Amyloid-beta precursor protein (Fragment)): listed by ConnectomeDB2025; inferred from the human pair; PMID 16118793
- CNTN1: listed by ConnectomeDB2025; inferred from the human pair; PMID 14567914
- DLL1: listed by ConnectomeDB2025; inferred from the human pair; PMID 10958687, 30289388, 32820046
- DLL4: listed by ConnectomeDB2025; inferred from the human pair; PMID 30289388, 32820046
- EGFL7: listed by ConnectomeDB2025; inferred from the human pair; PMID 19503073
- JAG1: listed by ConnectomeDB2025; inferred from the human pair; PMID 10551863, 10958687, 32820046
- JAG2: listed by ConnectomeDB2025; inferred from the human pair; PMID 10958687, 32820046
- MDK: listed by ConnectomeDB2025; inferred from the human pair; PMID 18469519
- MFAP5: listed by ConnectomeDB2025; inferred from the human pair; PMID 32293074
- MFNG: listed by ConnectomeDB2025; inferred from the human pair; PMID 11346656